CA1P biosynthesis

Organism: Zea mays M162W
Source: MaizeGDB_E2P2_M162W E2P2 pathway table (computationally predicted pathway/genome database)

Reactions in order:
1. β-D-fructofuranose 1,6-bisphosphate => hamamelose-2^1,5-bisphosphate (RXNQT-4146)
   no enzyme is linked to this step in the database
2. hamamelose-2^1,5-bisphosphate + 2 H2O => hamamelose + 2 phosphate (RXNQT-4147)
   no enzyme is linked to this step in the database
3. hamamelose => 2-carboxy-D-arabinitol (RXNQT-4148)
   no enzyme is linked to this step in the database
4. H2O + 2-carboxy-D-arabinitol 1-phosphate => phosphate + 2-carboxy-D-arabinitol (EC 3.1.3.63; 2-CARBOXY-D-ARABINITOL-1-PHOSPHATASE-RXN)
   enzyme: 2-carboxy-D-arabinitol-1-phosphatase, encoded by Zm00033ab209020, Zm00033ab359450

Genes (2): Zm00033ab209020, Zm00033ab359450

Identifier: PWYQT-4433
Synonyms: 2-carboxy-D-arabinitol 1-phosphate biosynthesis
Pathway class: Sugar Derivative Biosynthesis

Summary (from the reference record of this pathway):
General Information: 2-carboxy-D-arabinitol 1-phosphate (CA1P) limits photosynthetic CO2 assimilation at low light because it is a potent, naturally occurring inhibitor of Rubisco (ribulose-1,5-bisphosphate carboxylase/oxygenase; see Calvin-Benson-Bassham cycle). Indeed, Rubisco is only active when an essential lysine residue within the large subunit is carbamylated with CO2 followed by coordination of Mg2+ to form a ternary complex at the catalytic site [PMID 11848907]. CA1P is a naturally occurring analogue of the transition-state of the carboxylase reaction. Its tight binding to the active site of carbamylated Rubisco inhibits the enzyme's catalytic activity [PMID 16593807]. CA1P is important in the diurnal regulation of photosynthesis, particularly during periods of low irradiance or darkness. On transition from dark to light, Rubisco activase promotes the release of CA1P from the catalytic site of Rubisco, and free CA1P is rendered noninhibitory by the action of a light-activated CA1P-phosphatase. CA1P has been shown to be synthesized in a variety of plant species including Arabidopsis thaliana [PMID 16668153] but its biosynthetic pathway has only been determined by radiotracer experiments [PMID 16669073, 11917127] and no enzymes of this biosynthetic process have been characterized.
